1D-myo-inositol hexakisphosphate biosynthesis III (Spirodela polyrrhiza)

Organism: Zea mays B73
Source: MaizeGDB_E2P2_B73 E2P2 pathway table (computationally predicted pathway/genome database)

Steps:
1. D-glucopyranose 6-phosphate => 1D-myo-inositol 3-monophosphate (EC 5.5.1.4; MYO-INOSITOL-1-PHOSPHATE-SYNTHASE-RXN)
   enzyme: inositol-3-phosphate synthase, encoded by Zm00001eb008360, Zm00001eb027730, Zm00001eb223960, Zm00001eb276490, Zm00001eb283240, Zm00001eb283250, Zm00001eb378070, Zm00001eb401220, Zm00001eb408420
2. myo-inositol + ATP => H+ + 1D-myo-inositol 3-monophosphate + ADP (EC 2.7.1.64; MYO-INOSITOL-1-KINASE-RXN)
   enzyme: inositol 3-kinase, encoded by Zm00001eb056490
3. 1D-myo-inositol 3-monophosphate + ATP => H+ + D-myo-inositol (3,4)-bisphosphate + ADP (RXN-7202)
   no enzyme is linked to this step in the database
   follows step 1
4. D-myo-inositol (3,4)-bisphosphate + ATP => H+ + D-myo-inositol (3,4,6)-trisphosphate + ADP (RXN-7203)
   no enzyme is linked to this step in the database
5. D-myo-inositol (3,4,6)-trisphosphate + ATP => H+ + D-myo-inositol (3,4,5,6)-tetrakisphosphate + ADP (RXN-7204)
   no enzyme is linked to this step in the database
6. D-myo-inositol (3,4,5,6)-tetrakisphosphate + ATP => H+ + D-myo-inositol 1,3,4,5,6-pentakisphosphate + ADP (EC 2.7.1.134; 2.7.1.134-RXN)
   enzyme: inositol-tetrakisphosphate 1-kinase, encoded by Zm00001eb024800, Zm00001eb025670, Zm00001eb055860, Zm00001eb095940, Zm00001eb240900, Zm00001eb277720, Zm00001eb283940, Zm00001eb318540, Zm00001eb321190, Zm00001eb373440, Zm00001eb399350
7. ATP + D-myo-inositol 1,3,4,5,6-pentakisphosphate => ADP + phytate + H+ (EC 2.7.1.158; RXN-7163)
   enzyme: inositol-pentakisphosphate 2-kinase, encoded by Zm00001eb067500, Zm00001eb432760

Genes (23): Zm00001eb008360, Zm00001eb027730, Zm00001eb223960, Zm00001eb276490, Zm00001eb283240, Zm00001eb283250, Zm00001eb378070, Zm00001eb401220, Zm00001eb408420, Zm00001eb056490, Zm00001eb024800, Zm00001eb025670, Zm00001eb055860, Zm00001eb095940, Zm00001eb240900, Zm00001eb277720, Zm00001eb283940, Zm00001eb318540, Zm00001eb321190, Zm00001eb373440, Zm00001eb399350, Zm00001eb067500, Zm00001eb432760

Identifier: PWY-4661
Synonyms: lipid-independent phytic acid biosynthesis; lipid-independent InsP6 biosynthesis; lipid-independent phytate biosynthesis; hexakisphosphate biosynthesis (lipid-independent); phytate biosynthesis
Pathway class: Phytate Biosynthesis
Linked pathways: myo-inositol -> myo-inositol biosynthesis
Evidence in the reference record: computational

Summary (from the reference record of this pathway):
General Information: Phytate (phytic acid) is the most abundant myo-inositol phosphate (hexakisphosphate) in plant cells. Phytate serves as a storage form of myo-inositol, phosphate and mineral nutrients for utilization during seed germination and seedling growth. It is deposited within single-membrane storage organelles referred to as protein bodies and is usually present as mixed complexes with minerals (K+, Mg2+, Ca2+, Fe2+, Zn2+) known as phytin [PMID 11590064, 8744268]. Up to 80% of the total seed phosphorus is stored in phytin [PMID 15700415]. Although phytate is found in large quantities in seeds, it is also present in other plant tissues and organs such as pollen, roots, tuber and turions (for review see [PMID 14568069]). The potential of phytate to form very stable complexes with mineral and proteins confers upon this molecule its notorious antinutritional properties. Humans and monogastric animals lack the hydrolytic phytases in their digestive tract. Therefore, the high concentrations of phytate in food grains and its ability to chelate mineral cations compromise mineral absorption. Undigested phytate in animal waste also contributes to eutrophication and environmental phosphorus pollution [PMID 11590064, 11906835]. Currently, little is known of the biosynthesis of phytate. There appears to be several routes of synthesis: a lipid-dependent route which uses Ins(1,4,5)P3 produced from phosphatidylinositol 4,5-biphosphate hydrolysis by phospholipase C, and a lipid-independent route relying on the phosphorylation of myo-inositol or Ins(3)P. This Pathway in Plants: To date the biosynthesis of phytate following this pathway has only been fully reported in the aquatic monocotyledonous plant Spirodela polyrhiza [PMID 8660287] and differs from that reported in the slime mould Dictyostelium discoideum (which goes via Ins(3,4,5)P3 instead of Ins(3,4,6)P3 in this pathway). The sequence of conversions from Ins(3)P1 to phytate has been evidenced by feeding radiolabeled inositol phosphates to Spirodela polyrhiza. No enzymes are available for this organism. Several enzymes have been characterized in maize where this pathway is likely to occur [PMID 15237968, 12586875, 15918884]. Ins(3)P1 can be obtained from two different routes: the conversion of glucose-6-phosphate or myo-inositol. The first reaction is performed by an Ins(3)P1 synthase (MIPS) [PMID 15237968]. The second reaction is catalyzed by a myo-inositol kinase [PMID 15918884]. The enzymes allowing the conversion of Ins(3)P1 to phytate in this pathway have not been characterized in great detail as yet. However a myo-inositol polyphosphate kinase has been detected in maize which phosphorylates Ins(3,4,5,6)P4. Unfortunately, the exact nature of the kinase activity of this enzyme is not yet know as the reaction product have not been characterized [PMID 12586875].
